Fatty acid biosynthesis in Nomascus leucogenys

Class: Lipid metabolism. Proteins placed by automatic annotation (unreviewed entries).

Member: 3-hydroxyacyl-[acyl-carrier-protein] dehydratase (EC 4.2.1.59); 3-oxoacyl-[acyl-carrier-protein] reductase (EC 1.1.1.100); beta-ketoacyl-[acyl-carrier-protein] synthase I (EC 2.3.1.41); [acyl-carrier-protein] S-malonyltransferase (EC 2.3.1.39); enoyl-[acyl-carrier-protein] reductase (NADPH, Re-specific) (EC 1.3.1.39); enoyl-[acyl-carrier-protein] reductase (EC 1.3.1.104); oleoyl-[acyl-carrier-protein] hydrolase (EC 3.1.2.14); [acyl-carrier-protein] S-acetyltransferase (EC 2.3.1.38). Genes: FASN (G1RUY3)
  a (3R)-hydroxyacyl-[ACP] = a (2E)-enoyl-[ACP] + H2O [RHEA:13097]
  (3R)-hydroxydecanoyl-[ACP] = (2E)-decenoyl-[ACP] + H2O [RHEA:41860]
  a (3R)-hydroxyacyl-[ACP] + NADP(+) = a 3-oxoacyl-[ACP] + NADPH + H(+) [RHEA:17397]
  a fatty acyl-[ACP] + malonyl-[ACP] + H(+) = a 3-oxoacyl-[ACP] + holo-[ACP] + CO2 [RHEA:22836]
  holo-[ACP] + malonyl-CoA = malonyl-[ACP] + CoA [RHEA:41792]
  tetradecanoyl-[ACP] + malonyl-[ACP] + H(+) = 3-oxohexadecanoyl-[ACP] + holo-[ACP] + CO2 [RHEA:41900]
  decanoyl-[ACP] + malonyl-[ACP] + H(+) = 3-oxododecanoyl-[ACP] + holo-[ACP] + CO2 [RHEA:41868]
  octanoyl-[ACP] + malonyl-[ACP] + H(+) = 3-oxodecanoyl-[ACP] + holo-[ACP] + CO2 [RHEA:41852]
  hexanoyl-[ACP] + malonyl-[ACP] + H(+) = 3-oxooctanoyl-[ACP] + holo-[ACP] + CO2 [RHEA:41836]
  dodecanoyl-[ACP] + malonyl-[ACP] + H(+) = 3-oxotetradecanoyl-[ACP] + holo-[ACP] + CO2 [RHEA:41884]
  butanoyl-[ACP] + malonyl-[ACP] + H(+) = 3-oxohexanoyl-[ACP] + holo-[ACP] + CO2 [RHEA:41820]
  a 2,3-saturated acyl-[ACP] + NADP(+) = a (2E)-enoyl-[ACP] + NADPH + H(+) [RHEA:22564]
  (3R)-hydroxyhexadecanoyl-[ACP] = (2E)-hexadecenoyl-[ACP] + H2O [RHEA:41908]
  (3R)-hydroxyhexanoyl-[ACP] = (2E)-hexenoyl-[ACP] + H2O [RHEA:41828]
  3-oxodecanoyl-[ACP] + NADPH + H(+) = (3R)-hydroxydecanoyl-[ACP] + NADP(+) [RHEA:41856]
  (3R)-hydroxybutanoyl-[ACP] = (2E)-butenoyl-[ACP] + H2O [RHEA:41808]
  3-oxohexanoyl-[ACP] + NADPH + H(+) = (3R)-hydroxyhexanoyl-[ACP] + NADP(+) [RHEA:41824]
  hexadecanoyl-[ACP] + malonyl-[ACP] + H(+) = 3-oxooctadecanoyl-[ACP] + holo-[ACP] + CO2 [RHEA:41916]
  (3R)-hydroxydodecanoyl-[ACP] = (2E)-dodecenoyl-[ACP] + H2O [RHEA:41876]
  (3R)-hydroxytetradecanoyl-[ACP] = (2E)-tetradecenoyl-[ACP] + H2O [RHEA:41892]
  (3R)-hydroxyoctanoyl-[ACP] = (2E)-octenoyl-[ACP] + H2O [RHEA:41844]
  (2E)-butenoyl-[ACP] + NADPH + H(+) = butanoyl-[ACP] + NADP(+) [RHEA:41812]
  3-oxobutanoyl-[ACP] + NADPH + H(+) = (3R)-hydroxybutanoyl-[ACP] + NADP(+) [RHEA:41804]
  3-oxooctanoyl-[ACP] + NADPH + H(+) = (3R)-hydroxyoctanoyl-[ACP] + NADP(+) [RHEA:41840]
  3-oxohexadecanoyl-[ACP] + NADPH + H(+) = (3R)-hydroxyhexadecanoyl-[ACP] + NADP(+) [RHEA:41904]
  hexadecanoyl-[ACP] + H2O = hexadecanoate + holo-[ACP] + H(+) [RHEA:41932]
  3-oxooctadecanoyl-[ACP] + NADPH + H(+) = (3R)-hydroxyoctadecanoyl-[ACP] + NADP(+) [RHEA:41920]
  (2E)-hexenoyl-[ACP] + NADPH + H(+) = hexanoyl-[ACP] + NADP(+) [RHEA:41832]
  (2E)-hexadecenoyl-[ACP] + NADPH + H(+) = hexadecanoyl-[ACP] + NADP(+) [RHEA:41912]
  tetradecanoyl-[ACP] + H2O = tetradecanoate + holo-[ACP] + H(+) [RHEA:30123]
  (2E)-decenoyl-[ACP] + NADPH + H(+) = decanoyl-[ACP] + NADP(+) [RHEA:41864]
  (2E)-dodecenoyl-[ACP] + NADPH + H(+) = dodecanoyl-[ACP] + NADP(+) [RHEA:41880]
  3-oxododecanoyl-[ACP] + NADPH + H(+) = (3R)-hydroxydodecanoyl-[ACP] + NADP(+) [RHEA:41872]
  holo-[ACP] + acetyl-CoA = acetyl-[ACP] + CoA [RHEA:41788]
  acetyl-[ACP] + malonyl-[ACP] + H(+) = 3-oxobutanoyl-[ACP] + holo-[ACP] + CO2 [RHEA:41800]
  3-oxotetradecanoyl-[ACP] + NADPH + H(+) = (3R)-hydroxytetradecanoyl-[ACP] + NADP(+) [RHEA:41888]
  (2E)-octenoyl-[ACP] + NADPH + H(+) = octanoyl-[ACP] + NADP(+) [RHEA:41848]
  (3R)-hydroxyoctadecanoyl-[ACP] = (2E)-octadecenoyl-[ACP] + H2O [RHEA:41924]
  (2E)-tetradecenoyl-[ACP] + NADPH + H(+) = tetradecanoyl-[ACP] + NADP(+) [RHEA:41896]
  (2E)-octadecenoyl-[ACP] + NADPH + H(+) = octadecanoyl-[ACP] + NADP(+) [RHEA:41928]
Member: 3-hydroxyacyl-[acyl-carrier-protein] dehydratase (EC 4.2.1.59); 3-oxoacyl-[acyl-carrier-protein] reductase (EC 1.1.1.100); beta-ketoacyl-[acyl-carrier-protein] synthase I (EC 2.3.1.41); [acyl-carrier-protein] S-malonyltransferase (EC 2.3.1.39); enoyl-[acyl-carrier-protein] reductase (NADPH, Re-specific) (EC 1.3.1.39); enoyl-[acyl-carrier-protein] reductase (EC 1.3.1.104); [acyl-carrier-protein] S-acetyltransferase (EC 2.3.1.38); oleoyl-[acyl-carrier-protein] hydrolase (EC 3.1.2.14). Genes: LOC100596750 (H9H9W4)
  a (3R)-hydroxyacyl-[ACP] = a (2E)-enoyl-[ACP] + H2O [RHEA:13097]
  (3R)-hydroxydecanoyl-[ACP] = (2E)-decenoyl-[ACP] + H2O [RHEA:41860]
  a (3R)-hydroxyacyl-[ACP] + NADP(+) = a 3-oxoacyl-[ACP] + NADPH + H(+) [RHEA:17397]
  a fatty acyl-[ACP] + malonyl-[ACP] + H(+) = a 3-oxoacyl-[ACP] + holo-[ACP] + CO2 [RHEA:22836]
  holo-[ACP] + malonyl-CoA = malonyl-[ACP] + CoA [RHEA:41792]
  tetradecanoyl-[ACP] + malonyl-[ACP] + H(+) = 3-oxohexadecanoyl-[ACP] + holo-[ACP] + CO2 [RHEA:41900]
  dodecanoyl-[ACP] + malonyl-[ACP] + H(+) = 3-oxotetradecanoyl-[ACP] + holo-[ACP] + CO2 [RHEA:41884]
  hexanoyl-[ACP] + malonyl-[ACP] + H(+) = 3-oxooctanoyl-[ACP] + holo-[ACP] + CO2 [RHEA:41836]
  decanoyl-[ACP] + malonyl-[ACP] + H(+) = 3-oxododecanoyl-[ACP] + holo-[ACP] + CO2 [RHEA:41868]
  octanoyl-[ACP] + malonyl-[ACP] + H(+) = 3-oxodecanoyl-[ACP] + holo-[ACP] + CO2 [RHEA:41852]
  butanoyl-[ACP] + malonyl-[ACP] + H(+) = 3-oxohexanoyl-[ACP] + holo-[ACP] + CO2 [RHEA:41820]
  a 2,3-saturated acyl-[ACP] + NADP(+) = a (2E)-enoyl-[ACP] + NADPH + H(+) [RHEA:22564]
  (3R)-hydroxyhexadecanoyl-[ACP] = (2E)-hexadecenoyl-[ACP] + H2O [RHEA:41908]
  (3R)-hydroxyhexanoyl-[ACP] = (2E)-hexenoyl-[ACP] + H2O [RHEA:41828]
  3-oxodecanoyl-[ACP] + NADPH + H(+) = (3R)-hydroxydecanoyl-[ACP] + NADP(+) [RHEA:41856]
  (3R)-hydroxytetradecanoyl-[ACP] = (2E)-tetradecenoyl-[ACP] + H2O [RHEA:41892]
  3-oxohexanoyl-[ACP] + NADPH + H(+) = (3R)-hydroxyhexanoyl-[ACP] + NADP(+) [RHEA:41824]
  hexadecanoyl-[ACP] + malonyl-[ACP] + H(+) = 3-oxooctadecanoyl-[ACP] + holo-[ACP] + CO2 [RHEA:41916]
  (3R)-hydroxybutanoyl-[ACP] = (2E)-butenoyl-[ACP] + H2O [RHEA:41808]
  3-oxobutanoyl-[ACP] + NADPH + H(+) = (3R)-hydroxybutanoyl-[ACP] + NADP(+) [RHEA:41804]
  (3R)-hydroxydodecanoyl-[ACP] = (2E)-dodecenoyl-[ACP] + H2O [RHEA:41876]
  3-oxooctanoyl-[ACP] + NADPH + H(+) = (3R)-hydroxyoctanoyl-[ACP] + NADP(+) [RHEA:41840]
  (2E)-butenoyl-[ACP] + NADPH + H(+) = butanoyl-[ACP] + NADP(+) [RHEA:41812]
  3-oxohexadecanoyl-[ACP] + NADPH + H(+) = (3R)-hydroxyhexadecanoyl-[ACP] + NADP(+) [RHEA:41904]
  (3R)-hydroxyoctanoyl-[ACP] = (2E)-octenoyl-[ACP] + H2O [RHEA:41844]
  3-oxooctadecanoyl-[ACP] + NADPH + H(+) = (3R)-hydroxyoctadecanoyl-[ACP] + NADP(+) [RHEA:41920]
  holo-[ACP] + acetyl-CoA = acetyl-[ACP] + CoA [RHEA:41788]
  (2E)-octenoyl-[ACP] + NADPH + H(+) = octanoyl-[ACP] + NADP(+) [RHEA:41848]
  (3R)-hydroxyoctadecanoyl-[ACP] = (2E)-octadecenoyl-[ACP] + H2O [RHEA:41924]
  (2E)-tetradecenoyl-[ACP] + NADPH + H(+) = tetradecanoyl-[ACP] + NADP(+) [RHEA:41896]
  (2E)-octadecenoyl-[ACP] + NADPH + H(+) = octadecanoyl-[ACP] + NADP(+) [RHEA:41928]
  tetradecanoyl-[ACP] + H2O = tetradecanoate + holo-[ACP] + H(+) [RHEA:30123]
  acetyl-[ACP] + malonyl-[ACP] + H(+) = 3-oxobutanoyl-[ACP] + holo-[ACP] + CO2 [RHEA:41800]
  3-oxotetradecanoyl-[ACP] + NADPH + H(+) = (3R)-hydroxytetradecanoyl-[ACP] + NADP(+) [RHEA:41888]
  (2E)-decenoyl-[ACP] + NADPH + H(+) = decanoyl-[ACP] + NADP(+) [RHEA:41864]
  (2E)-dodecenoyl-[ACP] + NADPH + H(+) = dodecanoyl-[ACP] + NADP(+) [RHEA:41880]
  hexadecanoyl-[ACP] + H2O = hexadecanoate + holo-[ACP] + H(+) [RHEA:41932]
  (2E)-hexenoyl-[ACP] + NADPH + H(+) = hexanoyl-[ACP] + NADP(+) [RHEA:41832]
  (2E)-hexadecenoyl-[ACP] + NADPH + H(+) = hexadecanoyl-[ACP] + NADP(+) [RHEA:41912]
  3-oxododecanoyl-[ACP] + NADPH + H(+) = (3R)-hydroxydodecanoyl-[ACP] + NADP(+) [RHEA:41872]
Member: beta-ketoacyl-[acyl-carrier-protein] synthase I (EC 2.3.1.41). Genes: OXSM (A0A2I3H3V0)
  a fatty acyl-[ACP] + malonyl-[ACP] + H(+) = a 3-oxoacyl-[ACP] + holo-[ACP] + CO2 [RHEA:22836]
  decanoyl-[ACP] + malonyl-[ACP] + H(+) = 3-oxododecanoyl-[ACP] + holo-[ACP] + CO2 [RHEA:41868]
  tetradecanoyl-[ACP] + malonyl-[ACP] + H(+) = 3-oxohexadecanoyl-[ACP] + holo-[ACP] + CO2 [RHEA:41900]
  dodecanoyl-[ACP] + malonyl-[ACP] + H(+) = 3-oxotetradecanoyl-[ACP] + holo-[ACP] + CO2 [RHEA:41884]
  hexanoyl-[ACP] + malonyl-[ACP] + H(+) = 3-oxooctanoyl-[ACP] + holo-[ACP] + CO2 [RHEA:41836]
  octanoyl-[ACP] + malonyl-[ACP] + H(+) = 3-oxodecanoyl-[ACP] + holo-[ACP] + CO2 [RHEA:41852]
  butanoyl-[ACP] + malonyl-[ACP] + H(+) = 3-oxohexanoyl-[ACP] + holo-[ACP] + CO2 [RHEA:41820]
Member: very-long-chain 3-oxoacyl-CoA synthase (EC 2.3.1.199). Genes: ELOVL4 (G1RP91), ELOVL1 (A0A2I3GT94), ELOVL7 (A0A2I3HE04)
  a very-long-chain acyl-CoA + malonyl-CoA + H(+) = a very-long-chain 3-oxoacyl-CoA + CO2 + CoA [RHEA:32727]
Member: very-long-chain 3-oxoacyl-CoA synthase (EC 2.3.1.199). Genes: ELOVL6 (G1S3G6)
  a very-long-chain acyl-CoA + malonyl-CoA + H(+) = a very-long-chain 3-oxoacyl-CoA + CO2 + CoA [RHEA:32727]
  hexadecanoyl-CoA + malonyl-CoA + H(+) = 3-oxooctadecanoyl-CoA + CO2 + CoA [RHEA:35315]
  (9Z,12Z)-octadecadienoyl-CoA + malonyl-CoA + H(+) = (11Z,14Z)-3-oxoicosa-11,14-dienoyl-CoA + CO2 + CoA [RHEA:36503]
  (9Z)-octadecenoyl-CoA + malonyl-CoA + H(+) = 3-oxo-(11Z)-eicosenoyl-CoA + CO2 + CoA [RHEA:36511]
  (9Z,12Z,15Z)-octadecatrienoyl-CoA + malonyl-CoA + H(+) = (11Z,14Z,17Z)-3-oxoeicosatrienoyl-CoA + CO2 + CoA [RHEA:36523]
  (9Z)-hexadecenoyl-CoA + malonyl-CoA + H(+) = 3-oxo-(11Z)-octadecenoyl-CoA + CO2 + CoA [RHEA:39675]
  tetradecanoyl-CoA + malonyl-CoA + H(+) = 3-oxohexadecanoyl-CoA + CO2 + CoA [RHEA:39167]
  dodecanoyl-CoA + malonyl-CoA + H(+) = 3-oxotetradecanoyl-CoA + CO2 + CoA [RHEA:60140]
Member: [acyl-carrier-protein] S-malonyltransferase (EC 2.3.1.39). Genes: MCAT (A0A2I3GGV0)
  holo-[ACP] + malonyl-CoA = malonyl-[ACP] + CoA [RHEA:41792]
Member: very-long-chain (3R)-3-hydroxyacyl-CoA dehydratase (EC 4.2.1.134). Genes: HACD1 (G1RPX4), HACD3 (G1RQF2), HACD4 (A0A2I3GAQ0), HACD2 (A0A2I3H1Y1)
  a very-long-chain (3R)-3-hydroxyacyl-CoA = a very-long-chain (2E)-enoyl-CoA + H2O [RHEA:45812]
  (3R)-hydroxyhexadecanoyl-CoA = (2E)-hexadecenoyl-CoA + H2O [RHEA:39159]
